Organism: Kosakonia arachidis. Proteins placed by automatic annotation (unreviewed entries).

Member: 3-deoxy-manno-octulosonate-8-phosphatase (EC 3.1.3.45). Genes: SAMN05192562_102662 (A0A1I7BJY1)
  3-deoxy-alpha-D-manno-2-octulosonate-8-phosphate + H2O = 3-deoxy-alpha-D-manno-oct-2-ulosonate + phosphate [RHEA:11500]
Member: 3-deoxy-8-phosphooctulonate synthase (EC 2.5.1.55). Genes: kdsA (SAMN05192562_11418, A0A1I7EAS1)
  D-arabinose 5-phosphate + phosphoenolpyruvate + H2O = 3-deoxy-alpha-D-manno-2-octulosonate-8-phosphate + phosphate [RHEA:14053]
Member: UDP-4-amino-4-deoxy-L-arabinose formyltransferase (EC 2.1.2.13); UDP-glucuronic acid oxidase (UDP-4-keto-hexauronic acid decarboxylating) (EC 1.1.1.305). Genes: arnA (SAMN05192562_108128, A0A1I7E1B5)
  UDP-4-amino-4-deoxy-beta-L-arabinose + (6R)-10-formyltetrahydrofolate = UDP-4-deoxy-4-formamido-beta-L-arabinose + (6S)-5,6,7,8-tetrahydrofolate + H(+) [RHEA:24706]
  UDP-alpha-D-glucuronate + NAD(+) = UDP-beta-L-threo-pentopyranos-4-ulose + CO2 + NADH [RHEA:24702]
Member: UDP-4-amino-4-deoxy-L-arabinose aminotransferase (EC 2.6.1.87). Genes: arnB (SAMN05192562_108130, A0A1I7E1B7)
  UDP-4-amino-4-deoxy-beta-L-arabinose + 2-oxoglutarate = UDP-beta-L-threo-pentopyranos-4-ulose + L-glutamate [RHEA:24710]
Member: undecaprenyl-phosphate 4-deoxy-4-formamido-L-arabinose transferase (EC 2.4.2.53). Genes: arnC (SAMN05192562_108129, A0A1I7E1D1)
  UDP-4-deoxy-4-formamido-beta-L-arabinose + di-trans,octa-cis-undecaprenyl phosphate = 4-deoxy-4-formamido-alpha-L-arabinopyranosyl di-trans,octa-cis-undecaprenyl phosphate + UDP [RHEA:27722]
Member: 4-deoxy-4-formamido-L-arabinose-phosphoundecaprenol deformylase (EC 3.5.1.n3). Genes: arnD (SAMN05192562_108127, A0A1I7E194)
  4-deoxy-4-formamido-alpha-L-arabinopyranosyl di-trans,octa-cis-undecaprenyl phosphate + H2O = 4-amino-4-deoxy-alpha-L-arabinopyranosyl di-trans,octa-cis-undecaprenyl phosphate + formate [RHEA:27734]
Member: Kdo2-lipid IVA acyltransferase (EC 2.3.1.241). Genes: lpxL (SAMN05192562_101901, A0A1I6Z261)
  an alpha-Kdo-(2->4)-alpha-Kdo-(2->6)-lipid IVA + a fatty acyl-[ACP] = an alpha-Kdo-(2->4)-alpha-Kdo-(2->6)-(acyl)-lipid IVA + holo-[ACP] [RHEA:69396]
Member: acyl-Kdo2-lipid IVA acyltransferase (EC 2.3.1.243). Genes: lpxM (SAMN05192562_104520, A0A1I7D838)
  an alpha-Kdo-(2->4)-alpha-Kdo-(2->6)-(acyl)-lipid IVA + a fatty acyl-[ACP] = an alpha-Kdo-(2->4)-alpha-Kdo-(2->6)-lipid A + holo-[ACP] [RHEA:69400]
Member: Kdo2-lipid IVA palmitoleoyltransferase (EC 2.3.1.242). Genes: lpxP (SAMN05192562_1011110, A0A1I6ZE48)
  an alpha-Kdo-(2->4)-alpha-Kdo-(2->6)-lipid IVA + a fatty acyl-[ACP] = an acyl-alpha-Kdo-(2->4)-alpha-Kdo-(2->6)-lipid IVA + holo-[ACP] [RHEA:74287]
Member: Kdo2-lipid A phosphotransferase (EC 2.7.4.29). Genes: lpxT (SAMN05192562_104143, A0A1I7CWY3)
  an alpha-Kdo-(2->4)-alpha-Kdo-(2->6)-lipid A + di-trans,octa-cis-undecaprenyl diphosphate = an alpha-D-Kdo-(2->4)-alpha-D-Kdo-(2->6)-lipid A 1-diphosphate + di-trans,octa-cis-undecaprenyl phosphate [RHEA:74291]
Other members. Genes: arnF (SAMN05192562_108124, A0A1I7E177), arnE (SAMN05192562_108125, A0A1I7E1C0)

Pathway: lipopolysaccharide biosynthesis (bacterial outer membrane biogenesis) in Kosakonia arachidis.
